A KEGG organism pathway
Organism: Weissella soli (Prokaryotes > Bacteria > Bacilli > Weissella)
The steps and any description are KEGG's general ones. This genome's genes are matched to them by orthology.
Only part of this genome's gene assignments is listed here.

Reactions
- Thiosulfate => Tetrathionate. 2 Thiosulfate + Decylubiquinone <=> Tetrathionate + Decylubiquinol (R07177, EC 1.8.5.2). Catalysed by thiosulfate dehydrogenase (quinone) large subunit: doxD (WSWS_00126).
- 3'-Phosphoadenylyl sulfate => Adenylyl sulfate. 3'-Phosphoadenylyl sulfate + H2O <=> Adenylyl sulfate + Orthophosphate (R00508, EC 3.1.3.7). Catalysed by bifunctional oligoribonuclease and PAP phosphatase NrnA: WSWS_00492.
- O-Succinyl-L-homoserine + Hydrogen sulfide => Succinate + L-Homocysteine. O-Succinyl-L-homoserine + Hydrogen sulfide <=> L-Homocysteine + Succinate (R01288, EC 2.5.1.48). Catalysed by cystathionine gamma-synthase: metB (WSWS_01086).

Other genes on the map
- WSWS_00739: Putative aliphatic sulfonates-binding protein [K15553]
- ssuD (WSWS_00741): Alkanesulfonate monooxygenase [K15554]
- WSWS_00740: Iron-chelate-transporting ATPase [K15555; EC 7.6.2.14]

This pathway is Sulfur metabolism - Weissella soli.
KEGG pathway wso00920
Class: Metabolism > Energy metabolism
